One subsystem of Gut microbiome atlas model msp_1843, a genome-scale metabolic model of unclassified Bacteroides (metagenomic species pangenome msp_1843): 9 reactions.
The model file names no subsystems; reactions are grouped by the subsystem or pathway that their identifiers have in BiGG, VMH, KEGG or MetaCyc, so a group may be only a fragment of its pathway.

- H+ + Oxalosuccinate => CO2 + 2-Oxoglutarate in the cytosol. Oxalosuccinate:NADP+ oxidoreductase (decarboxylating) (EC 1.1.1.42), no gene assigned.
- CoA + 2-Oxoglutarate + 2 Oxidizedferredoxin => CO2 + 2 H+ + Succinyl-CoA + 2 Reducedferredoxin in the cytosol. 2-oxoglutarate:ferredoxin oxidoreductase (decarboxylating) (EC 1.2.7.3), no gene assigned.
- NAD + L-Malate <=> NADH + Oxaloacetate + H+ in the cytosol. (S)-malate:NAD+ oxidoreductase (EC 1.1.1.37), no gene assigned.
- ATP + Pyruvate + H2CO3 <=> ADP + Phosphate + Oxaloacetate + H+ in the cytosol. Pyruvate:carbon-dioxide ligase (ADP-forming) (EC 6.4.1.1), no gene assigned.
- H2O + Acetyl-CoA + Oxaloacetate => CoA + H+ + Citrate in the cytosol. Citrate oxaloacetate-lyase ((pro-3S)-CH2COO- -> acetyl-CoA) (EC 2.3.3.1, 2.3.3.3, 4.1.3.7), no gene assigned.
- Citrate <=> H2O + cis-Aconitate in the cytosol. citrate hydro-lyase (EC 4.2.1.3, 4.2.1.4), no gene assigned.
- Isocitrate <=> H2O + cis-Aconitate in the cytosol. isocitrate hydro-lyase (EC 4.2.1.3), no gene assigned.
- NADPH + H+ + Oxalosuccinate => NADP + Isocitrate in the cytosol. Isocitrate:NADP+ oxidoreductase (decarboxylating) (EC 1.1.1.42), no gene assigned.
- Succinate + Q <=> Fumarate + QH2 in the cytosol. Succinate:ubiquinone oxidoreductase (EC 1.3.5.1), no gene assigned.

Subsystem: Citrate cycle (TCA cycle)